UDP-alpha-D-glucuronate biosynthesis in Aphidius gifuensis

Class: Nucleotide-sugar biosynthesis. Proteins placed by automatic annotation (unreviewed entries).

Sub-pathway: UDP-alpha-D-glucuronate from UDP-alpha-D-glucose
Step 1 of 1: UDP-glucose 6-dehydrogenase (EC 1.1.1.22). Genes: HCN44_009565 (A0A834Y7M5)
  UDP-alpha-D-glucose + 2 NAD(+) + H2O = UDP-alpha-D-glucuronate + 2 NADH + 3 H(+) [RHEA:23596]
